# Fatty acid biosynthesis - Entomobacter blattae
KEGG pathway ebla00061
Organism: Entomobacter blattae (Prokaryotes > Bacteria > Alphaproteobacteria > Entomobacter)
Genes are placed on KEGG's reference pathway by orthology. The organism may not use every step.
Class: Metabolism > Lipid metabolism

[Fatty acid biosynthesis, elongation (module M00083, complete in this genome)]
(1) Acetyl-[acyl-carrier protein] + Malonyl-[acyl-carrier protein] => Acetoacetyl-[acp]. Acetyl-[acyl-carrier protein] + Malonyl-[acyl-carrier protein] <=> Acetoacetyl-[acp] + CO2 + Acyl-carrier protein (R04355, EC 2.3.1.179). Catalysed by 3-oxoacyl-[acyl-carrier-protein] synthase II: fabF (JGUZn3_03730).
(2) Acetoacetyl-[acp] <=> (3R)-3-Hydroxybutanoyl-[acyl-carrier protein]. (3R)-3-Hydroxybutanoyl-[acyl-carrier protein] + NADP+ <=> Acetoacetyl-[acp] + NADPH + H+ (R04533, EC 1.1.1.100). Catalysed by 3-oxoacyl-[acyl-carrier protein] reductase: fabG_1 (JGUZn3_03750).
(3) (3R)-3-Hydroxybutanoyl-[acyl-carrier protein] <=> But-2-enoyl-[acyl-carrier protein]. (3R)-3-Hydroxybutanoyl-[acyl-carrier protein] <=> But-2-enoyl-[acyl-carrier protein] + H2O (R04428, EC 4.2.1.59). Catalysed by 3-hydroxyacyl-[acyl-carrier-protein] dehydratase: fabZ (JGUZn3_15510).
(4) But-2-enoyl-[acyl-carrier protein] <=> Butyryl-[acp]. Butyryl-[acp] + NAD+ <=> But-2-enoyl-[acyl-carrier protein] + NADH + H+ (R04429, EC 1.3.1.9). Catalysed by enoyl-[acyl-carrier protein] reductase I: fabI (JGUZn3_08140); enoyl-[acyl-carrier protein] reductase II: JGUZn3_19210. Alternatively: Butyryl-[acp] + NADP+ <=> But-2-enoyl-[acyl-carrier protein] + NADPH + H+ (R04430, EC 1.3.1.10). Catalysed by enoyl-[acyl-carrier protein] reductase I: fabI.
(5) Butyryl-[acp] + Malonyl-[acyl-carrier protein] => 3-Oxohexanoyl-[acp]. Butyryl-[acp] + Malonyl-[acyl-carrier protein] <=> 3-Oxohexanoyl-[acp] + CO2 + Acyl-carrier protein (R04952, EC 2.3.1.179). Catalysed by 3-oxoacyl-[acyl-carrier-protein] synthase II: fabF.
(6) 3-Oxohexanoyl-[acp] <=> (3R)-3-Hydroxyhexanoyl-[acyl-carrier protein]. (3R)-3-Hydroxyhexanoyl-[acyl-carrier protein] + NADP+ <=> 3-Oxohexanoyl-[acp] + NADPH + H+ (R04953, EC 1.1.1.100). Catalysed by 3-oxoacyl-[acyl-carrier protein] reductase: fabG_1.
(7) (3R)-3-Hydroxyhexanoyl-[acyl-carrier protein] <=> trans-Hex-2-enoyl-[acp]. (3R)-3-Hydroxyhexanoyl-[acyl-carrier protein] <=> trans-Hex-2-enoyl-[acp] + H2O (R04954, EC 4.2.1.59). Catalysed by 3-hydroxyacyl-[acyl-carrier-protein] dehydratase: fabZ.
(8) trans-Hex-2-enoyl-[acp] <=> Hexanoyl-[acp]. Hexanoyl-[acp] + NAD+ <=> trans-Hex-2-enoyl-[acp] + NADH + H+ (R04955, EC 1.3.1.9). Catalysed by enoyl-[acyl-carrier protein] reductase I: fabI; enoyl-[acyl-carrier protein] reductase II: JGUZn3_19210. Alternatively: Hexanoyl-[acp] + NADP+ <=> trans-Hex-2-enoyl-[acp] + NADPH + H+ (R04956, EC 1.3.1.10). Catalysed by enoyl-[acyl-carrier protein] reductase I: fabI.
(9) Hexanoyl-[acp] + Malonyl-[acyl-carrier protein] => 3-Oxooctanoyl-[acp]. Hexanoyl-[acp] + Malonyl-[acyl-carrier protein] <=> 3-Oxooctanoyl-[acp] + CO2 + Acyl-carrier protein (R04957, EC 2.3.1.179). Catalysed by 3-oxoacyl-[acyl-carrier-protein] synthase II: fabF.
(10) 3-Oxooctanoyl-[acp] <=> (3R)-3-Hydroxyoctanoyl-[acyl-carrier protein]. (3R)-3-Hydroxyoctanoyl-[acyl-carrier protein] + NADP+ <=> 3-Oxooctanoyl-[acp] + NADPH + H+ (R04536, EC 1.1.1.100). Catalysed by 3-oxoacyl-[acyl-carrier protein] reductase: fabG_1.
(11) (3R)-3-Hydroxyoctanoyl-[acyl-carrier protein] <=> trans-Oct-2-enoyl-[acp]. (3R)-3-Hydroxyoctanoyl-[acyl-carrier protein] <=> trans-Oct-2-enoyl-[acp] + H2O (R04537, EC 4.2.1.59). Catalysed by 3-hydroxyacyl-[acyl-carrier-protein] dehydratase: fabZ.
(12) trans-Oct-2-enoyl-[acp] <=> Octanoyl-[acp]. Octanoyl-[acp] + NAD+ <=> trans-Oct-2-enoyl-[acp] + NADH + H+ (R04958, EC 1.3.1.9). Catalysed by enoyl-[acyl-carrier protein] reductase I: fabI; enoyl-[acyl-carrier protein] reductase II: JGUZn3_19210. Alternatively: Octanoyl-[acp] + NADP+ <=> trans-Oct-2-enoyl-[acp] + NADPH + H+ (R04959, EC 1.3.1.10). Catalysed by enoyl-[acyl-carrier protein] reductase I: fabI.
(13) Octanoyl-[acp] + Malonyl-[acyl-carrier protein] => 3-Oxodecanoyl-[acp]. Octanoyl-[acp] + Malonyl-[acyl-carrier protein] <=> 3-Oxodecanoyl-[acp] + CO2 + Acyl-carrier protein (R04960, EC 2.3.1.179). Catalysed by 3-oxoacyl-[acyl-carrier-protein] synthase II: fabF.
(14) 3-Oxodecanoyl-[acp] <=> (3R)-3-Hydroxydecanoyl-[acyl-carrier protein]. (3R)-3-Hydroxydecanoyl-[acyl-carrier protein] + NADP+ <=> 3-Oxodecanoyl-[acp] + NADPH (R04534, EC 1.1.1.100). Catalysed by 3-oxoacyl-[acyl-carrier protein] reductase: fabG_1.
(15) (3R)-3-Hydroxydecanoyl-[acyl-carrier protein] <=> trans-Dec-2-enoyl-[acp]. (3R)-3-Hydroxydecanoyl-[acyl-carrier protein] <=> trans-Dec-2-enoyl-[acp] + H2O (R04535, EC 4.2.1.59). Catalysed by 3-hydroxyacyl-[acyl-carrier-protein] dehydratase: fabZ.
(16) trans-Dec-2-enoyl-[acp] <=> Decanoyl-[acp]. Decanoyl-[acp] + NAD+ <=> trans-Dec-2-enoyl-[acp] + NADH + H+ (R04961, EC 1.3.1.9). Catalysed by enoyl-[acyl-carrier protein] reductase I: fabI; enoyl-[acyl-carrier protein] reductase II: JGUZn3_19210. Alternatively: Decanoyl-[acp] + NADP+ <=> trans-Dec-2-enoyl-[acp] + NADPH + H+ (R04962, EC 1.3.1.10). Catalysed by enoyl-[acyl-carrier protein] reductase I: fabI.
(17) Decanoyl-[acp] + Malonyl-[acyl-carrier protein] => 3-Oxododecanoyl-[acp]. Decanoyl-[acp] + Malonyl-[acyl-carrier protein] <=> 3-Oxododecanoyl-[acp] + CO2 + Acyl-carrier protein (R04963, EC 2.3.1.179). Catalysed by 3-oxoacyl-[acyl-carrier-protein] synthase II: fabF.
(18) 3-Oxododecanoyl-[acp] <=> (3R)-3-Hydroxydodecanoyl-[acyl-carrier protein]. (3R)-3-Hydroxydodecanoyl-[acyl-carrier protein] + NADP+ <=> 3-Oxododecanoyl-[acp] + NADPH + H+ (R04964, EC 1.1.1.100). Catalysed by 3-oxoacyl-[acyl-carrier protein] reductase: fabG_1.
(19) (3R)-3-Hydroxydodecanoyl-[acyl-carrier protein] <=> trans-Dodec-2-enoyl-[acp]. (3R)-3-Hydroxydodecanoyl-[acyl-carrier protein] <=> trans-Dodec-2-enoyl-[acp] + H2O (R04965, EC 4.2.1.59). Catalysed by 3-hydroxyacyl-[acyl-carrier-protein] dehydratase: fabZ.
(20) trans-Dodec-2-enoyl-[acp] <=> Dodecanoyl-[acyl-carrier protein]. Dodecanoyl-[acyl-carrier protein] + NAD+ <=> trans-Dodec-2-enoyl-[acp] + NADH + H+ (R04724, EC 1.3.1.9). Catalysed by enoyl-[acyl-carrier protein] reductase I: fabI; enoyl-[acyl-carrier protein] reductase II: JGUZn3_19210. Alternatively: Dodecanoyl-[acyl-carrier protein] + NADP+ <=> trans-Dodec-2-enoyl-[acp] + NADPH + H+ (R04725, EC 1.3.1.10). Catalysed by enoyl-[acyl-carrier protein] reductase I: fabI.
(21) Dodecanoyl-[acyl-carrier protein] + Malonyl-[acyl-carrier protein] => 3-Oxotetradecanoyl-[acp]. Dodecanoyl-[acyl-carrier protein] + Malonyl-[acyl-carrier protein] <=> 3-Oxotetradecanoyl-[acp] + CO2 + Acyl-carrier protein (R04726, EC 2.3.1.179). Catalysed by 3-oxoacyl-[acyl-carrier-protein] synthase II: fabF.
(22) 3-Oxotetradecanoyl-[acp] <=> (3R)-3-Hydroxytetradecanoyl-[acyl-carrier protein]. (3R)-3-Hydroxytetradecanoyl-[acyl-carrier protein] + NADP+ <=> 3-Oxotetradecanoyl-[acp] + NADPH + H+ (R04566, EC 1.1.1.100). Catalysed by 3-oxoacyl-[acyl-carrier protein] reductase: fabG_1.
(23) (3R)-3-Hydroxytetradecanoyl-[acyl-carrier protein] <=> trans-Tetradec-2-enoyl-[acp]. (3R)-3-Hydroxytetradecanoyl-[acyl-carrier protein] <=> trans-Tetradec-2-enoyl-[acp] + H2O (R04568, EC 4.2.1.59). Catalysed by 3-hydroxyacyl-[acyl-carrier-protein] dehydratase: fabZ.
(24) trans-Tetradec-2-enoyl-[acp] <=> Tetradecanoyl-[acp]. Tetradecanoyl-[acp] + NAD+ <=> trans-Tetradec-2-enoyl-[acp] + NADH + H+ (R04966, EC 1.3.1.9). Catalysed by enoyl-[acyl-carrier protein] reductase I: fabI; enoyl-[acyl-carrier protein] reductase II: JGUZn3_19210. Alternatively: Tetradecanoyl-[acp] + NADP+ <=> trans-Tetradec-2-enoyl-[acp] + NADPH + H+ (R04967, EC 1.3.1.10). Catalysed by enoyl-[acyl-carrier protein] reductase I: fabI.
(25) Tetradecanoyl-[acp] + Malonyl-[acyl-carrier protein] => 3-Oxohexadecanoyl-[acp]. Tetradecanoyl-[acp] + Malonyl-[acyl-carrier protein] <=> 3-Oxohexadecanoyl-[acp] + CO2 + Acyl-carrier protein (R04968, EC 2.3.1.179). Catalysed by 3-oxoacyl-[acyl-carrier-protein] synthase II: fabF.
(26) 3-Oxohexadecanoyl-[acp] <=> (3R)-3-Hydroxypalmitoyl-[acyl-carrier protein]. (3R)-3-Hydroxypalmitoyl-[acyl-carrier protein] + NADP+ <=> 3-Oxohexadecanoyl-[acp] + NADPH + H+ (R04543, EC 1.1.1.100). Catalysed by 3-oxoacyl-[acyl-carrier protein] reductase: fabG_1.
(27) (3R)-3-Hydroxypalmitoyl-[acyl-carrier protein] <=> trans-Hexadec-2-enoyl-[acp]. (3R)-3-Hydroxypalmitoyl-[acyl-carrier protein] <=> trans-Hexadec-2-enoyl-[acp] + H2O (R04544, EC 4.2.1.59). Catalysed by 3-hydroxyacyl-[acyl-carrier-protein] dehydratase: fabZ.
(28) trans-Hexadec-2-enoyl-[acp] <=> Hexadecanoyl-[acp]. Hexadecanoyl-[acp] + NAD+ <=> trans-Hexadec-2-enoyl-[acp] + NADH + H+ (R04969, EC 1.3.1.9). Catalysed by enoyl-[acyl-carrier protein] reductase I: fabI; enoyl-[acyl-carrier protein] reductase II: JGUZn3_19210. Alternatively: Hexadecanoyl-[acp] + NADP+ <=> trans-Hexadec-2-enoyl-[acp] + NADPH + H+ (R04970, EC 1.3.1.10). Catalysed by enoyl-[acyl-carrier protein] reductase I: fabI.

[Fatty acid biosynthesis, initiation (module M00082, complete in this genome)]
(1) Acetyl-CoA <=> Malonyl-CoA. ATP + Acetyl-CoA + HCO3- <=> ADP + Orthophosphate + Malonyl-CoA (R00742, EC 6.4.1.2). Catalysed by acetyl-CoA carboxylase, biotin carboxylase subunit: accC (JGUZn3_08480); acetyl-CoA carboxylase carboxyl transferase subunit alpha: accA (JGUZn3_23580); acetyl-CoA carboxylase carboxyl transferase subunit beta: accD (JGUZn3_05040); acetyl-CoA carboxylase biotin carboxyl carrier protein: accB (JGUZn3_08470).
(2) Malonyl-CoA => Malonyl-[acyl-carrier protein]. Malonyl-CoA + Acyl-carrier protein <=> CoA + Malonyl-[acyl-carrier protein] (R01626, EC 2.3.1.39). Catalysed by [acyl-carrier-protein] S-malonyltransferase: fabD (JGUZn3_03760).
(3) From the substrate of step 1: Acetyl-CoA => Acetyl-[acyl-carrier protein]. Reaction R01624. No gene is listed for this step.
(4) Acetyl-[acyl-carrier protein] + Malonyl-[acyl-carrier protein] => Acetoacetyl-[acp]. Reaction R04355 (fabF), as in step 1 of module M00083.
* Alternative to steps 3-4: Acetyl-CoA + Malonyl-[acyl-carrier protein] => Acetoacetyl-[acp]. Acetyl-CoA + Malonyl-[acyl-carrier protein] <=> Acetoacetyl-[acp] + CoA + CO2 (R10707, EC 2.3.1.180). Catalysed by 3-oxoacyl-[acyl-carrier-protein] synthase III: fabH (JGUZn3_16260).

[Further reactions]
* Acyl-[acyl-carrier protein] + Malonyl-[acyl-carrier protein] => 3-Oxoacyl-[acyl-carrier protein]. Acyl-[acyl-carrier protein] + Malonyl-[acyl-carrier protein] <=> 3-Oxoacyl-[acyl-carrier protein] + CO2 + Acyl-carrier protein (R02768, EC 2.3.1.179). Catalysed by 3-oxoacyl-[acyl-carrier-protein] synthase II: fabF.
* 3-Oxoacyl-[acyl-carrier protein] <=> (3R)-3-Hydroxyacyl-[acyl-carrier protein]. (3R)-3-Hydroxyacyl-[acyl-carrier protein] + NADP+ <=> 3-Oxoacyl-[acyl-carrier protein] + NADPH + H+ (R02767, EC 1.1.1.100). Catalysed by 3-oxoacyl-[acyl-carrier protein] reductase: fabG_1.
* (3R)-3-Hydroxyacyl-[acyl-carrier protein] <=> trans-2,3-Dehydroacyl-[acyl-carrier protein]. (3R)-3-Hydroxyacyl-[acyl-carrier protein] <=> trans-2,3-Dehydroacyl-[acyl-carrier protein] + H2O (R10208, EC 4.2.1.59). Catalysed by 3-hydroxyacyl-[acyl-carrier-protein] dehydratase: fabZ.
* trans-2,3-Dehydroacyl-[acyl-carrier protein] <=> Acyl-[acyl-carrier protein]. Acyl-[acyl-carrier protein] + NAD+ <=> trans-2,3-Dehydroacyl-[acyl-carrier protein] + NADH + H+ (R01403, EC 1.3.1.9). Catalysed by enoyl-[acyl-carrier protein] reductase I: fabI; enoyl-[acyl-carrier protein] reductase II: JGUZn3_19210.
* trans-2,3-Dehydroacyl-[acyl-carrier protein] <=> Acyl-[acyl-carrier protein]. Acyl-[acyl-carrier protein] + NADP+ <=> trans-2,3-Dehydroacyl-[acyl-carrier protein] + NADPH + H+ (R01404, EC 1.3.1.10). Catalysed by enoyl-[acyl-carrier protein] reductase I: fabI.
* Hexadecanoyl-[acp] + Malonyl-[acyl-carrier protein] => 3-Oxostearoyl-[acp]. Hexadecanoyl-[acp] + Malonyl-[acyl-carrier protein] <=> 3-Oxostearoyl-[acp] + Acyl-carrier protein + CO2 (R07762, EC 2.3.1.179). Catalysed by 3-oxoacyl-[acyl-carrier-protein] synthase II: fabF.
* 3-Oxostearoyl-[acp] <=> (3R)-3-Hydroxyoctadecanoyl-[acyl-carrier protein]. 3-Oxostearoyl-[acp] + NADPH + H+ <=> (3R)-3-Hydroxyoctadecanoyl-[acyl-carrier protein] + NADP+ (R07763, EC 1.1.1.100). Catalysed by 3-oxoacyl-[acyl-carrier protein] reductase: fabG_1.
* (3R)-3-Hydroxyoctadecanoyl-[acyl-carrier protein] <=> (2E)-Octadecenoyl-[acp]. (3R)-3-Hydroxyoctadecanoyl-[acyl-carrier protein] <=> (2E)-Octadecenoyl-[acp] + H2O (R07764, EC 2.3.1.-, 4.2.1.-). Catalysed by 3-hydroxyacyl-[acyl-carrier-protein] dehydratase: fabZ.
* (2E)-Octadecenoyl-[acp] <=> Octadecanoyl-[acyl-carrier protein]. (2E)-Octadecenoyl-[acp] + NADH + H+ <=> Octadecanoyl-[acyl-carrier protein] + NAD+ (R07765, EC 1.3.1.9). Catalysed by enoyl-[acyl-carrier protein] reductase I: fabI; enoyl-[acyl-carrier protein] reductase II: JGUZn3_19210.

[Other genes on the map]
* acpP_1 (JGUZn3_03560): Acyl carrier protein [K02078]
* acpP_2 (JGUZn3_03740): Acyl carrier protein [K02078]

[Modules complete in this genome]
* Fatty acid biosynthesis, initiation (M00082)
* Fatty acid biosynthesis, elongation (M00083)
